Organism: Homo sapiens
Evidence: text mining, prediction, high-throughput screens or automatic expansion of pathway diagrams; not curated as such by hand

Text-mined or predicted regulation:
Transcription factors without a cited paper, each regulates transcription of [this gene product]: E2F4, ETS1 [PAZAR, DoRothEA confidence D]; KMT2B [ReMap, DoRothEA confidence D]

Intercellular roles and location: intracellular

Target: ZNF773
Identifier: Q6PK81
Protein name: Zinc finger protein 773